# Phenylalanine metabolism - Altererythrobacter sp. B11
KEGG pathway alb00360
Organism: Altererythrobacter sp. B11 (Prokaryotes > Bacteria > Alphaproteobacteria > Altererythrobacter)
Projected from a reference pathway through KEGG orthologs, so not all of it need apply to this organism.
Class: Metabolism > Amino acid metabolism

## Phenylacetate degradation, phenylaxetate => acetyl-CoA/succinyl-CoA (module M00878, partly present)
1) Phenylacetic acid => Phenylacetyl-CoA. ATP + Phenylacetic acid + CoA <=> AMP + Diphosphate + Phenylacetyl-CoA (R02539, EC 6.2.1.30). Catalysed by phenylacetate-CoA ligase: AEB_P2413.
2) Phenylacetyl-CoA => 2-(1,2-Epoxy-1,2-dihydrophenyl)acetyl-CoA. Phenylacetyl-CoA + Oxygen + NADPH + H+ <=> 2-(1,2-Epoxy-1,2-dihydrophenyl)acetyl-CoA + H2O + NADP+ (R09838, EC 1.14.13.149). Catalysed by ring-1,2-phenylacetyl-CoA epoxidase subunit PaaA: AEB_P2418; ring-1,2-phenylacetyl-CoA epoxidase subunit PaaB: AEB_P2419; ring-1,2-phenylacetyl-CoA epoxidase subunit PaaC: AEB_P2420; ring-1,2-phenylacetyl-CoA epoxidase subunit PaaD: AEB_P2421; ring-1,2-phenylacetyl-CoA epoxidase subunit PaaE: AEB_P2422.
3) 2-(1,2-Epoxy-1,2-dihydrophenyl)acetyl-CoA <=> 2-Oxepin-2(3H)-ylideneacetyl-CoA (R09837, EC 5.3.3.18). Catalysed by 2-(1,2-epoxy-1,2-dihydrophenyl)acetyl-CoA isomerase: AEB_P2415.
4) 2-Oxepin-2(3H)-ylideneacetyl-CoA => 3-Oxo-5,6-dehydrosuberyl-CoA semialdehyde. 2-Oxepin-2(3H)-ylideneacetyl-CoA + H2O <=> 3-Oxo-5,6-dehydrosuberyl-CoA semialdehyde (R09836, EC 3.3.2.12). Catalysed by oxepin-CoA hydrolase / 3-oxo-5,6-dehydrosuberyl-CoA semialdehyde dehydrogenase: AEB_P2414.
5) 3-Oxo-5,6-dehydrosuberyl-CoA semialdehyde => 3-Oxo-5,6-dehydrosuberyl-CoA. 3-Oxo-5,6-dehydrosuberyl-CoA semialdehyde + NADP+ + H2O <=> 3-Oxo-5,6-dehydrosuberyl-CoA + NADPH + H+ (R09820, EC 1.2.1.91). Catalysed by oxepin-CoA hydrolase / 3-oxo-5,6-dehydrosuberyl-CoA semialdehyde dehydrogenase: AEB_P2414.
6) 3-Oxo-5,6-dehydrosuberyl-CoA => 5-Carboxy-2-pentenoyl-CoA. 3-Oxo-5,6-dehydrosuberyl-CoA + CoA <=> 5-Carboxy-2-pentenoyl-CoA + Acetyl-CoA (R09839, EC 2.3.1.223). Catalysed by 2-(1,2-epoxy-1,2-dihydrophenyl)acetyl-CoA isomerase: AEB_P2415.
7) 5-Carboxy-2-pentenoyl-CoA => (3S)-3-Hydroxyadipyl-CoA. 5-Carboxy-2-pentenoyl-CoA + H2O <=> (3S)-3-Hydroxyadipyl-CoA (R06942, EC 4.2.1.17). Catalysed by enoyl-CoA hydratase: AEB_P0068, AEB_P2454.
8) (3S)-3-Hydroxyadipyl-CoA => 3-Oxoadipyl-CoA. (3S)-3-Hydroxyadipyl-CoA + NAD+ <=> 3-Oxoadipyl-CoA + NADH + H+ (R06941, EC 1.1.1.157). Catalysed by 3-hydroxybutyryl-CoA dehydrogenase: AEB_P0756, AEB_P2453.
9) 3-Oxoadipyl-CoA => Succinyl-CoA. Reaction R00829. No gene is listed for this step.

## Further reactions
trans-Cinnamate => cis-3-(3-Carboxyethenyl)-3,5-cyclohexadiene-1,2-diol. trans-Cinnamate + Oxygen + NADH + H+ <=> cis-3-(3-Carboxyethenyl)-3,5-cyclohexadiene-1,2-diol + NAD+ (R06783, EC 1.14.12.19). Catalysed by 3-phenylpropionate/trans-cinnamate dioxygenase ferredoxin reductase component: AEB_P0367.
Phenylpropanoate => cis-3-(Carboxy-ethyl)-3,5-cyclo-hexadiene-1,2-diol. Phenylpropanoate + Oxygen + NADH + H+ <=> cis-3-(Carboxy-ethyl)-3,5-cyclo-hexadiene-1,2-diol + NAD+ (R06782, EC 1.14.12.19). Catalysed by 3-phenylpropionate/trans-cinnamate dioxygenase ferredoxin reductase component: AEB_P0367.
Phenylacetyl-CoA => Phenylacetic acid. Phenylacetyl-CoA + H2O <=> Phenylacetic acid + CoA (R09840, EC 3.1.2.-). Catalysed by acyl-CoA thioesterase: AEB_P2416.
Phenylpyruvate <=> L-Phenylalanine. L-Phenylalanine + 2-Oxoglutarate <=> Phenylpyruvate + L-Glutamate (R00694, EC 2.6.1.1, 2.6.1.57, 2.6.1.9). Catalysed by aspartate aminotransferase: AEB_P0316; histidinol-phosphate aminotransferase: AEB_P0951; aromatic-amino-acid transaminase: AEB_P1124.
D-Phenylalanine => Phenylpyruvate. D-Phenylalanine + H2O + Quinone <=> Phenylpyruvate + Ammonia + Hydroquinone (R01374, EC 1.4.5.1). Catalysed by D-amino-acid dehydrogenase: AEB_P3136.
Phenylpyruvate => 2-Hydroxyphenylacetate. Phenylpyruvate + Oxygen <=> 2-Hydroxyphenylacetate + CO2 (R01372, EC 1.13.11.27). Catalysed by 4-hydroxyphenylpyruvate dioxygenase: AEB_P2189.
Phenylacetaldehyde <=> Phenylacetic acid. Phenylacetaldehyde + NAD+ + H2O <=> Phenylacetic acid + NADH + H+ (R02536, EC 1.2.1.39). Catalysed by phenylacetaldehyde dehydrogenase: AEB_P0931, AEB_P2410, AEB_P0230.
2-Phenylacetamide => Phenylacetic acid. 2-Phenylacetamide + H2O <=> Phenylacetic acid + Ammonia (R02540, EC 3.5.1.4). Catalysed by amidase: AEB_P0155.
L-Phenylalanine => L-Tyrosine. Tetrahydrobiopterin + L-Phenylalanine + Oxygen <=> Dihydrobiopterin + L-Tyrosine + H2O (R01795, EC 1.14.16.1). Catalysed by phenylalanine-4-hydroxylase: AEB_P0328.
Phenylethyl alcohol <=> Phenylacetaldehyde. Phenylethyl alcohol + NAD+ <=> Phenylacetaldehyde + NADH + H+ (R02611, EC 1.1.1.90). Catalysed by aryl-alcohol dehydrogenase: AEB_P1217, AEB_P2467, AEB_P2593.
